CoA synthesis in Massilioclostridium coli DSM 103344
Subsystem of AGORA2 Massilioclostridium coli DSM 103344, a genome-scale metabolic model of Massilioclostridium coli DSM 103344, version 2.01. It holds 8 reactions and 6 genes.
Reactions are grouped by the subsystem they have in other AGORA2 strains.

1. acyl-carrier protein synthase (ACPS1), EC 2.7.8.7
   apoprotein + CoA => acyl carrier protein + H+ + adenosine 3,5-bismonophosphate(4-)  (cytoplasm)

2. Pantothenate Kinase (PNTK), EC 2.7.1.33
   ATP + (R)-Pantothenate => D-4-Phosphopantothenate + ADP + H+  (cytoplasm)
   Genes: BQ2683_RS13035 or BQ2683_RS03975 or BQ2683_RS07330

3. Phosphopantothenate-Cysteine Ligase (PPNCL3), EC 6.3.2.-, 6.3.2.5
   D-4-Phosphopantothenate + ATP + L-cysteine => N-((R)-4-Phosphopantothenoyl)-L-cysteine + AMP + H+ + Diphosphate  (cytoplasm)
   Genes: BQ2683_RS09570

4. Phosphopantothenoylcysteine Decarboxylase (PPCDC), EC 4.1.1.36
   N-((R)-4-Phosphopantothenoyl)-L-cysteine + H+ => CO2 + Pantetheine 4-phosphate  (cytoplasm)
   Genes: BQ2683_RS09570

5. Phosphopantetheine Adenylyltransferase (Ec 2.7.7.3) (PTPAT)
   ATP + H+ + Pantetheine 4-phosphate => Dephospho-CoA + Diphosphate  (cytoplasm)
   Genes: BQ2683_RS01495

6. Dephospho Coenzyme A Kinase (DPCOAK), EC 2.7.1.24
   ATP + Dephospho-CoA => ADP + CoA + H+  (cytoplasm)
   Genes: BQ2683_RS03025

7. ATP:Pantothenate 4-Phosphotransferase (r0578), EC 2.7.1.33
   ATP + pantetheine <=> ADP + H+ + Pantetheine 4-phosphate  (cytoplasm)
   Genes: BQ2683_RS03975 or BQ2683_RS07330 or BQ2683_RS13035

8. (R)-4-Phosphopantothenate:L-Cysteine Ligase Ec:6.3.2.5 (r0671)
   D-4-Phosphopantothenate + CTP + L-cysteine => N-((R)-4-Phosphopantothenoyl)-L-cysteine + CMP + H+ + Diphosphate  (cytoplasm)
   Genes: BQ2683_RS09570

Genes: BQ2683_RS03025, BQ2683_RS13035, BQ2683_RS03975, BQ2683_RS07330, BQ2683_RS09570, BQ2683_RS01495